Phenylacetate degradation in Acinetobacter pittii PHEA-2

Class: Aromatic compound metabolism. Proteins placed by automatic annotation (unreviewed entries).

Member: phenylacetate--CoA ligase (EC 6.2.1.30). Genes: paaK (BDGL_000692, F0KKA3)
  2-phenylacetate + ATP + CoA = phenylacetyl-CoA + AMP + diphosphate [RHEA:20956]
